Adenosylcobalamin biosynthesis in Roseivirga ehrenbergii

Class: Cofactor biosynthesis. Proteins placed by automatic annotation (unreviewed entries).

Sub-pathway: adenosylcobalamin from cob(II)yrinate a,c-diamide
Step 2 of 7: corrinoid adenosyltransferase (EC 2.5.1.17). Genes: MB14_01460 (A0A150XTJ9)
  2 cob(II)yrinate a,c diamide + reduced [electron-transfer flavoprotein] + 2 ATP = 2 adenosylcob(III)yrinate a,c-diamide + 2 triphosphate + oxidized [electron-transfer flavoprotein] + 3 H(+) [RHEA:11528]
  2 cob(II)alamin + reduced [electron-transfer flavoprotein] + 2 ATP = 2 adenosylcob(III)alamin + 2 triphosphate + oxidized [electron-transfer flavoprotein] + 3 H(+) [RHEA:28671]
